# Coenzyme metabolism > prenylquinone biosynthesis > plastoquinone biosynthesis

Organism: Marchantia polymorpha
Source: MapMan bin assignment (MapMan store resource 538)

Coenzyme metabolism > prenylquinone biosynthesis > plastoquinone biosynthesis > homogentisate solanesyltransferase (HST) (2):
- mapoly0082s0041
- mapoly0082s0042

Coenzyme metabolism > prenylquinone biosynthesis > plastoquinone biosynthesis > MSBQ-methyltransferase (APG1) (1):
mapoly0003s0058

Coenzyme metabolism > prenylquinone biosynthesis > plastoquinone biosynthesis > accessory protein activities (1):
- mapoly0036s0074

Identifier: 7.8.4
Parent bin: Coenzyme metabolism > prenylquinone biosynthesis
Child terms with annotated genes: Coenzyme metabolism > prenylquinone biosynthesis > plastoquinone biosynthesis > homogentisate solanesyltransferase (HST) (2); Coenzyme metabolism > prenylquinone biosynthesis > plastoquinone biosynthesis > MSBQ-methyltransferase (APG1) (1); Coenzyme metabolism > prenylquinone biosynthesis > plastoquinone biosynthesis > accessory protein activities (1)
